Organism: Hyaloscypha variabilis F. Proteins placed by automatic annotation (unreviewed entries).

Sub-pathway: (S)-3-hydroxy-3-methylglutaryl-CoA from 3-isovaleryl-CoA
Step 2 of 3: methylcrotonoyl-CoA carboxylase (EC 6.4.1.4). Genes: L207DRAFT_502152 (A0A2J6QWU6), L207DRAFT_438211 (A0A2J6R517)
  3-methylbut-2-enoyl-CoA + hydrogencarbonate + ATP = 3-methyl-(2E)-glutaconyl-CoA + ADP + phosphate + H(+) [RHEA:13589]

Pathway: L-leucine degradation (amino-acid degradation) in Hyaloscypha variabilis F.
